Carotenoid biosynthesis - Bartonella clarridgeiae
KEGG pathway bcd00906
Organism: Bartonella clarridgeiae (Prokaryotes > Bacteria > Alphaproteobacteria > Bartonella)
Derived from the reference map by orthology, which does not show that the pathway is active here.
Class: Metabolism > Metabolism of terpenoids and polyketides

[Reactions]
Geranylgeranyl diphosphate => Prephytoene diphosphate. 2 Geranylgeranyl diphosphate <=> Diphosphate + Prephytoene diphosphate (R02065, EC 2.5.1.32). Catalysed by 15-cis-phytoene synthase: BARCL_1025.
Prephytoene diphosphate => 15-cis-Phytoene. Prephytoene diphosphate <=> Diphosphate + 15-cis-Phytoene (R04218, EC 2.5.1.32). Catalysed by 15-cis-phytoene synthase: BARCL_1025.
Prephytoene diphosphate => 15-cis-Phytoene. Prephytoene diphosphate <=> all-trans-Phytoene + Diphosphate (R07270, EC 2.5.1.32). Catalysed by 15-cis-phytoene synthase: BARCL_1025.

[Compounds on the reference map, across all species]
Geranylgeranyl diphosphate; trans,trans-Farnesyl diphosphate; beta-Carotene; Prephytoene diphosphate; Presqualene diphosphate; all-trans-Phytoene; all-trans-Phytofluene; 15-cis-Phytoene; all-trans-zeta-Carotene; all-trans-Neurosporene; Lycopene; alpha-Carotene; beta-Zeacarotene; gamma-Carotene; Abscisate; Zeaxanthin; Antheraxanthin; Astaxanthin; Canthaxanthin; Capsanthin; Capsorubin; delta-Carotene; Zeinoxanthin; beta-Cryptoxanthin; Echinenone; Lutein; Neoxanthin; Neurosporaxanthin; Torulene; Violaxanthin; Strigol; Phaseic acid; 9'-cis-Neoxanthin; 9-cis-Violaxanthin; Xanthoxin; Xanthoxic acid; Abscisic aldehyde; Abscisic alcohol; 8'-Hydroxyabscisate; 9,9'-dicis-zeta-Carotene; 7,9,7',9'-tetracis-Lycopene; 1'-Hydroxy-gamma-carotene; 1'-Hydroxytorulene; 1'-Hydroxy-gamma-carotene glucoside; 1'-Hydroxy-gamma-carotene glucoside ester; 3,4-Dehydrolycopene; 3,4-Dehydrorhodopin; Anhydrorhodovibrin; Rhodovibrin; Hydroxyspirilloxanthin; Spirilloxanthin; 2-Ketospirilloxanthin; 2,2'-Diketospirilloxanthin; 3,4-Dihydroanhydrorhodovibrin; 3',4'-Dihydrorhodovibrin; 3,4,3',4'-Tetrahydrospirilloxanthin; Chloroxanthin; 3,4-Dihydrospheroidene; Demethylspheroidene; Spheroidene; Hydroxyspheroidene; Spheroidenone; Hydroxyspheroidenone; Chlorobactene; Hydroxychlorobactene; Hydroxychlorobactene glucoside; Hydroxychlorobactene glucoside ester; (2'S)-Deoxymyxol 2'-(2,4-di-O-methyl-alpha-L-fucoside); (3R,2'S)-Myxol 2'-(2,4-di-O-methyl-alpha-L-fucoside); (2'S)-Deoxymyxol 2'-alpha-L-fucoside; (3R,2'S)-Myxol 2'-alpha-L-fucoside; (3S,2'S)-4-Ketomyxol 2'-alpha-L-fucoside; Isorenieratene; 3'-Hydroxyechinenone; 3-Hydroxyechinenone; Phoenicoxanthin; Adonixanthin; Zeaxanthin diglucoside; Abscisic acid glucose ester; Dihydrophaseic acid; alpha-Cryptoxanthin; Thermocryptoxanthin; Thermozeaxanthin; Thermobiszeaxanthin; 4,4'-Diapophytoene; 4,4'-Diaponeurosporene; 4,4'-Diaponeurosporenic acid; Glucosyl-4,4'-diaponeurosporenoate; Staphyloxanthin; Rhodopinal; Rhodopinal glucoside; (2S,2'S)-Oscillol; (2S,2'S)-Oscillol 2,2'-di(alpha-L-fucoside); epsilon-Carotene; R.g.-Keto I; R.g.-Keto III; Thiothece-474; Okenone; Caloxanthin; Nostoxanthin; 7,8-Dihydro-beta-carotene; beta-Isorenieratene; Astaxanthin diester; Strigolactone ABC-rings; 5-Deoxystrigol; 7,9,9'-tricis-Neurosporene; 9,15,9'-tricis-zeta-Carotene; 15,9'-dicis-Phytofluene; 1-Hydroxy-1,2-dihydrolycopene; 4,4'-Diapolycopene; 4,4'-Diapolycopenedial; 4'-Apo-beta,psi-caroten-4'-al; 9-cis-beta-Carotene; 9-cis-10'-Apo-beta-carotenal; Carlactone; 4,4'-Diapolycopene-4,4'-dioate; Dihydroisopentenyldehydrorhodopin; Isopentenyldehydrorhodopin; Dihydrobisanhydrobacterioruberin; 1'-Hydroxy-1',2'-dihydro-beta,psi-caroten-4'-one; Bisanhydrobacterioruberin; Monoanhydrobacterioruberin; Bacterioruberin

[Related pathways]
Terpenoid backbone biosynthesis
